# Naphthalene degradation - Pimelobacter simplex
KEGG pathway psim00626
Organism: Pimelobacter simplex (Prokaryotes > Bacteria > Actinomycetota > Pimelobacter)
The steps and any description are KEGG's general ones. This genome's genes are matched to them by orthology.
Class: Metabolism > Xenobiotics biodegradation and metabolism

## Reactions
* 1-Hydroxymethylnaphthalene => 1-Naphthaldehyde. 1-Hydroxymethylnaphthalene + NAD+ <=> 1-Naphthaldehyde + NADH + H+ (R06917, EC 1.1.1.1). Catalysed by alcohol dehydrogenase, propanol-preferring: KR76_02215, KR76_22225.
* (2-Naphthyl)methanol => 2-Naphthaldehyde. (2-Naphthyl)methanol + NAD+ <=> 2-Naphthaldehyde + NADH + H+ (R06927, EC 1.1.1.1). Catalysed by alcohol dehydrogenase, propanol-preferring: KR76_02215, KR76_22225.
